Organism: Mycobacterium simiae. Proteins placed by automatic annotation (unreviewed entries).

Member: aconitate hydratase (EC 4.2.1.3); 2-methylisocitrate dehydratase (EC 4.2.1.99). Genes: acnA (B5M45_20720, A0A1X0XZ47), acnA (F0Q45_01340, A0A5B1BXY1)
  citrate = D-threo-isocitrate [RHEA:10336]
  (2S,3R)-3-hydroxybutane-1,2,3-tricarboxylate = 2-methyl-cis-aconitate + H2O [RHEA:17941]
Member: methylisocitrate lyase (EC 4.1.3.30). Genes: B5M45_05645 (A0A1X0YDG0)
  (2S,3R)-3-hydroxybutane-1,2,3-tricarboxylate = pyruvate + succinate [RHEA:16809]
Member: 2-methylisocitrate dehydratase (EC 4.2.1.99). Genes: leuC (B5M45_23595, A0A1X0XW67), leuC (F0Q45_08170, A0A5B1BTU2)
  (2S,3R)-3-hydroxybutane-1,2,3-tricarboxylate = 2-methyl-cis-aconitate + H2O [RHEA:17941]

Pathway: propanoate degradation (organic acid metabolism) in Mycobacterium simiae.
